Organism: Talaromyces pinophilus. Proteins placed by automatic annotation (unreviewed entries).

Member: glycine hydroxymethyltransferase (EC 2.1.2.1). Genes: TCE0_017r04041 (A0A6V8H3L2), TCE0_042f14268 (A0A6V8HK70)
  (6R)-5,10-methylene-5,6,7,8-tetrahydrofolate + glycine + H2O = (6S)-5,6,7,8-tetrahydrofolate + L-serine [RHEA:15481]
Member: formate--tetrahydrofolate ligase (EC 6.3.4.3). Genes: TCE0_041r13663 (A0A6V8HGA6)
  (6S)-5,6,7,8-tetrahydrofolate + formate + ATP = (6R)-10-formyltetrahydrofolate + ADP + phosphate [RHEA:20221]
Other members. Genes: TCE0_018f05221 (A0A510NWB0), TCE0_022f06662 (A0A6V8H8Q6)

Pathway: tetrahydrofolate interconversion (one-carbon metabolism) in Talaromyces pinophilus.
